Organism: Mystacornis crossleyi. Proteins placed by automatic annotation (unreviewed entries).

Sub-pathway: GDP-L-fucose from GDP-alpha-D-mannose
Step 2 of 2: GDP-L-fucose synthase (EC 1.1.1.271). Genes: Tsta3 (MYSCRO_R05244, A0A7L2SQL4)
  GDP-beta-L-fucose + NADP(+) = GDP-4-dehydro-alpha-D-rhamnose + NADPH + H(+) [RHEA:18885]

Pathway: GDP-L-fucose biosynthesis via de novo pathway (nucleotide-sugar biosynthesis) in Mystacornis crossleyi.
